CDP-diacylglycerol biosynthesis in Cryptococcus gattii WM276

Class: Phospholipid metabolism. Proteins placed by automatic annotation (unreviewed entries).

Sub-pathway: CDP-diacylglycerol from sn-glycerol 3-phosphate
Step 3 of 3: phosphatidate cytidylyltransferase (EC 2.7.7.41). Genes: CGB_D3230C (E6R5Y1)
  a 1,2-diacyl-sn-glycero-3-phosphate + CTP + H(+) = a CDP-1,2-diacyl-sn-glycerol + diphosphate [RHEA:16229]

Not placed at a step:
Other members. Genes: CGB_D8530W (E6R4W4)
